# Aminoacyl-tRNA biosynthesis - Halorubrum salinarum
KEGG pathway hsai00970
Organism: Halorubrum salinarum (Prokaryotes > Archaea > Methanobacteriota > Halorubrum)
Derived from the reference map by orthology, which does not show that the pathway is active here.
Class: Genetic Information Processing > Translation

Reactions:
L-Tyrosine => L-Tyrosyl-tRNA(Tyr). ATP + L-Tyrosine + tRNA(Tyr) <=> AMP + Diphosphate + L-Tyrosyl-tRNA(Tyr) (R02918, EC 6.1.1.1). Catalysed by tyrosyl-tRNA synthetase: HPS36_07660.
L-Alanine => L-Alanyl-tRNA. ATP + L-Alanine + tRNA(Ala) <=> AMP + Diphosphate + L-Alanyl-tRNA (R03038, EC 6.1.1.7). Catalysed by alanyl-tRNA synthetase: HPS36_02450, HPS36_08150.
L-Arginine => L-Arginyl-tRNA(Arg). ATP + L-Arginine + tRNA(Arg) <=> AMP + Diphosphate + L-Arginyl-tRNA(Arg) (R03646, EC 6.1.1.19). Catalysed by arginyl-tRNA synthetase: HPS36_05805.
L-Aspartate => L-Aspartyl-tRNA(Asn). ATP + L-Aspartate + tRNA(Asn) <=> AMP + Diphosphate + L-Aspartyl-tRNA(Asn) (R03647, EC 6.1.1.23). Catalysed by nondiscriminating aspartyl-tRNA synthetase: aspS (HPS36_12730).
L-Asparaginyl-tRNA(Asn) => L-Aspartyl-tRNA(Asn). L-Asparaginyl-tRNA(Asn) + L-Glutamate + Orthophosphate + ADP <=> L-Aspartyl-tRNA(Asn) + L-Glutamine + ATP + H2O (R04212, EC 6.3.5.6). Catalysed by aspartyl-tRNA(Asn)/glutamyl-tRNA(Gln) amidotransferase subunit A: gatA (HPS36_01500); aspartyl-tRNA(Asn)/glutamyl-tRNA(Gln) amidotransferase subunit B: gatB (HPS36_04950); aspartyl-tRNA(Asn)/glutamyl-tRNA(Gln) amidotransferase subunit C: gatC (HPS36_01505).
L-Cysteine => L-Cysteinyl-tRNA(Cys). ATP + L-Cysteine + tRNA(Cys) <=> AMP + Diphosphate + L-Cysteinyl-tRNA(Cys) (R03650, EC 6.1.1.16). Catalysed by cysteinyl-tRNA synthetase: HPS36_04650.
Glutaminyl-tRNA => L-Glutamyl-tRNA(Gln). Glutaminyl-tRNA + L-Glutamate + Orthophosphate + ADP <=> L-Glutamyl-tRNA(Gln) + L-Glutamine + ATP + H2O (R03905, EC 6.3.5.7). Catalysed by aspartyl-tRNA(Asn)/glutamyl-tRNA(Gln) amidotransferase subunit A: gatA; aspartyl-tRNA(Asn)/glutamyl-tRNA(Gln) amidotransferase subunit B: gatB; aspartyl-tRNA(Asn)/glutamyl-tRNA(Gln) amidotransferase subunit C: gatC; glutamyl-tRNA(Gln) amidotransferase subunit E: gatE (HPS36_13130); glutamyl-tRNA(Gln) amidotransferase subunit D: gatD (HPS36_08840).
Glycine => Glycyl-tRNA(Gly). ATP + Glycine + tRNA(Gly) <=> AMP + Diphosphate + Glycyl-tRNA(Gly) (R03654, EC 6.1.1.14). Catalysed by glycyl-tRNA synthetase: glyS (HPS36_04980).
L-Histidine => L-Histidyl-tRNA(His). ATP + L-Histidine + tRNA(His) <=> AMP + Diphosphate + L-Histidyl-tRNA(His) (R03655, EC 6.1.1.21). Catalysed by histidyl-tRNA synthetase: HPS36_09440.
L-Isoleucine => L-Isoleucyl-tRNA(Ile). ATP + L-Isoleucine + tRNA(Ile) <=> AMP + Diphosphate + L-Isoleucyl-tRNA(Ile) (R03656, EC 6.1.1.5). Catalysed by isoleucyl-tRNA synthetase: HPS36_02285.
L-Leucine => L-Leucyl-tRNA. ATP + L-Leucine + tRNA(Leu) <=> AMP + Diphosphate + L-Leucyl-tRNA (R03657, EC 6.1.1.4). Catalysed by leucyl-tRNA synthetase: HPS36_05405.
L-Lysine => L-Lysyl-tRNA. ATP + L-Lysine + tRNA(Lys) <=> AMP + Diphosphate + L-Lysyl-tRNA (R03658, EC 6.1.1.6). Catalysed by lysyl-tRNA synthetase, class I: HPS36_08555.
L-Methionine => L-Methionyl-tRNA. ATP + L-Methionine + tRNA(Met) <=> AMP + Diphosphate + L-Methionyl-tRNA (R03659, EC 6.1.1.10). Catalysed by methionyl-tRNA synthetase: metG (HPS36_03290).
L-Methionyl-tRNA + 10-Formyltetrahydrofolate <=> Tetrahydrofolate + N-Formylmethionyl-tRNA (R03940, EC 2.1.2.9). Catalysed by methionyl-tRNA formyltransferase: HPS36_00250.
L-Phenylalanine => L-Phenylalanyl-tRNA(Phe). ATP + L-Phenylalanine + tRNA(Phe) <=> AMP + Diphosphate + L-Phenylalanyl-tRNA(Phe) (R03660, EC 6.1.1.20). Catalysed by phenylalanyl-tRNA synthetase alpha chain: HPS36_07600; phenylalanyl-tRNA synthetase beta chain: HPS36_07595.
L-Proline => L-Prolyl-tRNA(Pro). ATP + L-Proline + tRNA(Pro) <=> AMP + Diphosphate + L-Prolyl-tRNA(Pro) (R03661, EC 6.1.1.15). Catalysed by prolyl-tRNA synthetase: HPS36_01895.
L-Serine => L-Seryl-tRNA(Ser). ATP + L-Serine + tRNA(Ser) <=> AMP + Diphosphate + L-Seryl-tRNA(Ser) (R03662, EC 6.1.1.11). Catalysed by seryl-tRNA synthetase: serS (HPS36_10415).
L-Threonine => L-Threonyl-tRNA(Thr). ATP + L-Threonine + tRNA(Thr) <=> AMP + Diphosphate + L-Threonyl-tRNA(Thr) (R03663, EC 6.1.1.3). Catalysed by threonyl-tRNA synthetase: thrS (HPS36_14845).
L-Tryptophan => L-Tryptophanyl-tRNA(Trp). ATP + L-Tryptophan + tRNA(Trp) <=> AMP + Diphosphate + L-Tryptophanyl-tRNA(Trp) (R03664, EC 6.1.1.2). Catalysed by tryptophanyl-tRNA synthetase: HPS36_09695.
L-Valine => L-Valyl-tRNA(Val). ATP + L-Valine + tRNA(Val) <=> AMP + Diphosphate + L-Valyl-tRNA(Val) (R03665, EC 6.1.1.9). Catalysed by valyl-tRNA synthetase: HPS36_06685.
L-Aspartate => L-Aspartyl-tRNA(Asp). tRNA(Asp) + L-Aspartate + ATP <=> L-Aspartyl-tRNA(Asp) + Diphosphate + AMP (R05577, EC 6.1.1.23). Catalysed by nondiscriminating aspartyl-tRNA synthetase: aspS.
L-Glutamate => L-Glutamyl-tRNA(Glu). tRNA(Glu) + L-Glutamate + ATP <=> L-Glutamyl-tRNA(Glu) + Diphosphate + AMP (R05578, EC 6.1.1.17). Catalysed by glutamyl-tRNA synthetase: HPS36_08710.
L-Serine => L-Seryl-tRNA(Sec). ATP + L-Serine + tRNA(Sec) <=> AMP + Diphosphate + L-Seryl-tRNA(Sec) (R08218, EC 6.1.1.11). Catalysed by seryl-tRNA synthetase: serS.

Other genes on the map:
HPS36_02155: tRNA-Ala [K14218]
HPS36_05595: tRNA-Ala [K14218]
HPS36_06660: tRNA-Ala [K14218]
HPS36_12870: tRNA-Ala [K14218]
HPS36_06235: tRNA-Arg [K14219]
HPS36_07545: tRNA-Arg [K14219]
HPS36_12095: tRNA-Arg [K14219]
HPS36_13785: tRNA-Arg [K14219]
HPS36_14825: tRNA-Arg [K14219]
HPS36_04585: tRNA-Asn [K14220]
HPS36_06210: tRNA-Asp [K14221]
HPS36_06215: tRNA-Asp [K14221]
HPS36_06645: tRNA-Cys [K14222]
HPS36_03650: tRNA-Gln [K14223]
HPS36_09380: tRNA-Glu [K14224]
HPS36_12795: tRNA-Glu [K14224]
HPS36_01555: tRNA-Gly [K14225]
HPS36_08260: tRNA-Gly [K14225]
HPS36_10000: tRNA-Gly [K14225]
HPS36_12760: tRNA-Gly [K14225]
HPS36_11430: tRNA-His [K14226]
HPS36_13220: tRNA-Ile [K14227]
HPS36_01710: tRNA-Leu [K14228]
HPS36_07700: tRNA-Leu [K14228]
HPS36_10225: tRNA-Leu [K14228]
HPS36_11295: tRNA-Leu [K14228]
HPS36_13120: tRNA-Leu [K14228]
HPS36_00010: tRNA-Lys [K14229]
HPS36_07140: tRNA-Lys [K14229]
HPS36_01225: tRNA-Met [K14230]
HPS36_04575: tRNA-Ile [K14230]
HPS36_09785: tRNA-Met [K14230]
HPS36_06485: tRNA-Phe [K14231]
HPS36_06470: tRNA-Pro [K14232]
HPS36_11350: tRNA-Pro [K14232]
HPS36_11950: tRNA-Pro [K14232]
HPS36_00500: tRNA-Ser [K14233]
HPS36_04730: tRNA-Ser [K14233]
HPS36_04970: tRNA-Ser [K14233]
HPS36_11320: tRNA-Ser [K14233]
HPS36_01875: tRNA-Thr [K14234]
HPS36_10015: tRNA-Thr [K14234]
HPS36_12445: tRNA-Thr [K14234]
HPS36_01130: tRNA-Trp [K14235]
HPS36_12535: tRNA-Tyr [K14236]
HPS36_07755: tRNA-Val [K14237]
HPS36_10850: tRNA-Val [K14237]
HPS36_11910: tRNA-Val [K14237]
